Lipopolysaccharide biosynthesis in Candidatus Brocadia fulgida

Class: Bacterial outer membrane biogenesis. Proteins placed by automatic annotation (unreviewed entries).

Member: 3-deoxy-8-phosphooctulonate synthase (EC 2.5.1.55). Genes: kdsA (BROFUL_00344, A0A0M2V178)
  D-arabinose 5-phosphate + phosphoenolpyruvate + H2O = 3-deoxy-alpha-D-manno-2-octulosonate-8-phosphate + phosphate [RHEA:14053]
